UDP-alpha-D-glucuronate biosynthesis in Hanamia caeni

Class: Nucleotide-sugar biosynthesis. Proteins placed by automatic annotation (unreviewed entries).

Sub-pathway: UDP-alpha-D-glucuronate from UDP-alpha-D-glucose
Step 1 of 1: UDP-glucose 6-dehydrogenase (EC 1.1.1.22). Genes: EFY79_19570 (A0A3M9N6B4)
  UDP-alpha-D-glucose + 2 NAD(+) + H2O = UDP-alpha-D-glucuronate + 2 NADH + 3 H(+) [RHEA:23596]
